GMP biosynthesis in Trypanosoma cruzi strain CL Brener

Class: Purine metabolism. Proteins placed by automatic annotation (unreviewed entries).

Other members. Genes: Tc00.1047053511807.110 (Q4E1D4)
